Organism: Corynebacterium spheniscorum. Proteins placed by automatic annotation (unreviewed entries).

Member: ribonucleoside-diphosphate reductase (EC 1.17.4.1). Genes: SAMN05660282_00350 (A0A1I2Q9P9), SAMN05660282_00340 (A0A1I2QB11), SAMN05660282_00353 (A0A1I2QBW8)
  a 2'-deoxyribonucleoside 5'-diphosphate + [thioredoxin]-disulfide + H2O = a ribonucleoside 5'-diphosphate + [thioredoxin]-dithiol [RHEA:23252]

Pathway: DNA replication (genetic information processing) in Corynebacterium spheniscorum.
